A KEGG organism pathway
Organism: Spiroplasma taiwanense (Prokaryotes > Bacteria > Mycoplasmatota > Spiroplasma)
Projected from a reference pathway through KEGG orthologs, so not all of it need apply to this organism.

[Reaction sequence 1]
1. Acetyl-CoA <=> Acetyl phosphate. Acetyl-CoA + Orthophosphate <=> CoA + Acetyl phosphate (R00230, EC 2.3.1.8). Catalysed by phosphate acetyltransferase: eutD (STAIW_v1c09900).
2. Acetyl phosphate <=> Acetate. ATP + Acetate <=> ADP + Acetyl phosphate (R00315, EC 2.7.2.1). Catalysed by acetate kinase: ackA (STAIW_v1c09890).

The pathway described above: Taurine and hypotaurine metabolism - Spiroplasma taiwanense
KEGG pathway stai00430
Class: Metabolism > Metabolism of other amino acids

[Modules complete in this genome]
  Phosphate acetyltransferase-acetate kinase pathway, acetyl-CoA => acetate (M00579)
